A KEGG organism pathway
Organism: Spiroplasma corruscae (Prokaryotes > Bacteria > Mycoplasmatota > Spiroplasma)
The steps and any description are KEGG's general ones. This genome's genes are matched to them by orthology.

Reactions:
- D-Glucose 1-phosphate <=> D-Glucose 6-phosphate (R08639, EC 5.4.2.2). Catalysed by phosphoglucomutase: manB (SCORR_v1c07590).
- D-Glucose => D-Glucose 6-phosphate. ATP + D-Glucose <=> ADP + D-Glucose 6-phosphate (R00299, EC 2.7.1.2). Catalysed by glucokinase: glk (SCORR_v1c02990).
- D-Glucose 6-phosphate <=> D-Fructose 6-phosphate (R00771, EC 5.3.1.9). Catalysed by glucose-6-phosphate isomerase: pgi (SCORR_v1c02170).
- alpha,alpha'-Trehalose 6-phosphate => D-Glucose + D-Glucose 6-phosphate. H2O + alpha,alpha'-Trehalose 6-phosphate <=> D-Glucose + D-Glucose 6-phosphate (R00837, EC 3.2.1.93). Catalysed by trehalose-6-phosphate hydrolase: treC (SCORR_v1c06550).
- alpha,alpha-Trehalose => alpha,alpha'-Trehalose 6-phosphate. alpha,alpha-Trehalose + Protein N(pi)-phospho-L-histidine <=> alpha,alpha'-Trehalose 6-phosphate + Protein histidine (R02780, EC 2.7.1.201). Catalysed by sugar PTS system EIIA component: crr (SCORR_v1c00990); trehalose PTS system EIIBC or EIIBCA component: treB (SCORR_v1c05450), treB (SCORR_v1c06560).
- Cellobiose => 6-Phospho-beta-D-glucosyl-(1,4)-D-glucose. Protein N(pi)-phospho-L-histidine + Cellobiose <=> Protein histidine + 6-Phospho-beta-D-glucosyl-(1,4)-D-glucose (R11172, EC 2.7.1.205). Catalysed by cellobiose PTS system EIIA component: celC (SCORR_v1c02960), celC (SCORR_v1c06580); cellobiose PTS system EIIB component: celA (SCORR_v1c02940), celA (SCORR_v1c06630); cellobiose PTS system EIIC component: celB (SCORR_v1c02950), celB (SCORR_v1c06600).
- 6-Phospho-beta-D-glucosyl-(1,4)-D-glucose => D-Glucose 6-phosphate + D-Glucose. 6-Phospho-beta-D-glucosyl-(1,4)-D-glucose + H2O <=> D-Glucose + D-Glucose 6-phosphate (R00839, EC 3.2.1.86). Catalysed by 6-phospho-beta-glucosidase: bglA (SCORR_v1c02920), bglA (SCORR_v1c06900).
- Maltose => Maltose 6'-phosphate. Protein N(pi)-phospho-L-histidine + Maltose <=> Protein histidine + Maltose 6'-phosphate (R04111, EC 2.7.1.208). Catalysed by sugar PTS system EIIA component: crr.
- Sucrose => D-Glucose + D-Fructose. Sucrose + H2O <=> D-Fructose + D-Glucose (R00801, EC 3.2.1.26). Catalysed by beta-fructofuranosidase: scrB (SCORR_v1c04230), scrB (SCORR_v1c05440).
- D-Fructose => D-Fructose 6-phosphate. ATP + D-Fructose <=> ADP + D-Fructose 6-phosphate (R00760, EC 2.7.1.4). Catalysed by fructokinase: scrK (SCORR_v1c04240).
- Sucrose => Sucrose 6-phosphate. Sucrose + Protein N(pi)-phospho-L-histidine <=> Sucrose 6-phosphate + Protein histidine (R00811, EC 2.7.1.211). Catalysed by sucrose PTS system EIIBCA or EIIBC component: scrA (SCORR_v1c04220).
- Sucrose 6-phosphate => D-Fructose + D-Glucose 6-phosphate. Sucrose 6-phosphate + H2O <=> D-Fructose + D-Glucose 6-phosphate (R03921, EC 3.2.1.26). Catalysed by beta-fructofuranosidase: scrB.
- Levan <=> Levanbiose (R11311, EC 3.2.1.65). Catalysed by levanase: sacC (SCORR_v1c05610), sacC (SCORR_v1c07780), sacC (SCORR_v1c07790).

The pathway described above: Starch and sucrose metabolism - Spiroplasma corruscae
KEGG pathway scou00500
Class: Metabolism > Carbohydrate metabolism
